Pathway: Biosynthesis of various other secondary metabolites - Staphylococcus kloosii
KEGG pathway skl00997
Organism: Staphylococcus kloosii (Prokaryotes > Bacteria > Bacilli > Staphylococcus)
Derived from the reference map by orthology, which does not show that the pathway is active here.
Class: Metabolism > Biosynthesis of other secondary metabolites

Reactions
  L-Ornithine <=> D-Ornithine (R00672, EC 5.1.1.12). Catalysed by ornithine racemase: C7J89_05045.
  D-Ornithine => N5-Citryl-D-ornithine. D-Ornithine + Citrate + ATP <=> N5-Citryl-D-ornithine + AMP + Diphosphate (R12353, EC 6.3.2.58). Catalysed by D-ornithine---citrate ligase: C7J89_05030.
  N5-Citryl-D-ornithine => Staphyloferrin A. N5-Citryl-D-ornithine + Citrate + ATP <=> Staphyloferrin A + AMP + Diphosphate (R12354, EC 6.3.2.57). Catalysed by staphyloferrin A synthase: C7J89_05040.
